Organism: Eragrostis curvula
Source: MapMan bin assignment (PLAZA 5.0)

Triacylglycerol lipase activities (30):
EJB05_35133, EJB05_49853, EJB05_10095, EJB05_30782, EJB05_40459, EJB05_53833, EJB05_33655, EJB05_54591, EJB05_41637, EJB05_27173, EJB05_54590, EJB05_35132, EJB05_44260, EJB05_01409, EJB05_53330, EJB05_18686, EJB05_11976, EJB05_48072, EJB05_18687, EJB05_17372, EJB05_39981, EJB05_20164, EJB05_16896, EJB05_03891, EJB05_54577,
EJB05_23062, EJB05_33688, EJB05_45733, EJB05_45727, EJB05_00777

Phospholipase activities (119):
EJB05_00345 EJB05_00350 EJB05_00386 EJB05_01211 EJB05_01212 EJB05_03289 EJB05_03630 EJB05_03753 EJB05_04942 EJB05_05122 EJB05_05481 EJB05_05483 EJB05_05486 EJB05_06234 EJB05_06328 EJB05_06639 EJB05_07272 EJB05_07309 EJB05_08237 EJB05_08542 EJB05_09644 EJB05_10223 EJB05_11148 EJB05_11228 EJB05_11230
EJB05_11237 EJB05_12229 EJB05_14644 EJB05_14653 EJB05_16211 EJB05_16214 EJB05_16216 EJB05_16217 EJB05_17649 EJB05_17652 EJB05_17657 EJB05_17664 EJB05_17666 EJB05_17669 EJB05_17809 EJB05_18089 EJB05_18090 EJB05_18755 EJB05_18838 EJB05_19063 EJB05_22874 EJB05_22925 EJB05_22960 EJB05_23651 EJB05_23660
EJB05_26555 EJB05_26655 EJB05_26659 EJB05_26660 EJB05_26668 EJB05_26669 EJB05_26670 EJB05_26675 EJB05_26676 EJB05_26677 EJB05_26788 EJB05_27175 EJB05_27197 EJB05_27360 EJB05_29551 EJB05_30841 EJB05_31253 EJB05_32029 EJB05_32104 EJB05_33279 EJB05_33334 EJB05_34351 EJB05_34352 EJB05_34353 EJB05_34354
EJB05_34356 EJB05_34357 EJB05_35095 EJB05_35395 EJB05_36445 EJB05_39077 EJB05_41458 EJB05_41482 EJB05_42099 EJB05_43349 EJB05_46484 EJB05_48686 EJB05_48687 EJB05_48688 EJB05_48689 EJB05_48691 EJB05_48694 EJB05_48699 EJB05_48700 EJB05_48701 EJB05_48702 EJB05_48703 EJB05_48704 EJB05_48705 EJB05_51252
EJB05_51350 EJB05_51383 EJB05_51395 EJB05_51593 EJB05_52223 EJB05_52230 EJB05_53011 EJB05_53103 EJB05_53105 EJB05_53729 EJB05_54760 EJB05_55230 EJB05_55231 EJB05_55237 EJB05_56276 EJB05_56539 EJB05_57652 EJB05_57654 EJB05_57656

Fatty acid (69):
EJB05_54614, EJB05_54617, EJB05_32516, EJB05_33259, EJB05_16429, EJB05_32518, EJB05_30576, EJB05_54112, EJB05_32531, EJB05_12284, EJB05_54612, EJB05_54116, EJB05_39308, EJB05_08090, EJB05_36711, EJB05_36712, EJB05_26865, EJB05_31385, EJB05_43757, EJB05_10565, EJB05_02233, EJB05_12286, EJB05_45345, EJB05_54615, EJB05_45131,
EJB05_32398, EJB05_54114, EJB05_44219, EJB05_32529, EJB05_22098, EJB05_32530, EJB05_29566, EJB05_54611, EJB05_38997, EJB05_43756, EJB05_35106, EJB05_39310, EJB05_19195, EJB05_32532, EJB05_32515, EJB05_06936, EJB05_20498, EJB05_54111, EJB05_32517, EJB05_30578, EJB05_54110, EJB05_12179, EJB05_12293, EJB05_11983, EJB05_33439,
EJB05_54113, EJB05_54613, EJB05_33568, EJB05_57048, EJB05_33320, EJB05_02234, EJB05_54616, EJB05_44217, EJB05_20475, EJB05_02024, EJB05_24335, EJB05_04249, EJB05_54117, EJB05_26846, EJB05_00089, EJB05_20476, EJB05_57047, EJB05_06935, EJB05_39309

Glycerol (11):
EJB05_08497, EJB05_08511, EJB05_08543, EJB05_08551, EJB05_16549, EJB05_16610, EJB05_16645, EJB05_36201, EJB05_39900, EJB05_39912, EJB05_47487

Sphingolipid (12):
EJB05_05017, EJB05_05040, EJB05_10225, EJB05_12941, EJB05_16729, EJB05_17774, EJB05_22018, EJB05_28500, EJB05_32052, EJB05_32560, EJB05_51747, EJB05_56557

MapMan bin: Lipid metabolism > lipid degradation
Identifier: 5.7
Parent bin: Lipid metabolism
Child terms with annotated genes: Lipid metabolism > lipid degradation > triacylglycerol lipase activities (30); Lipid metabolism > lipid degradation > phospholipase activities (119); Lipid metabolism > lipid degradation > fatty acid degradation (69); Lipid metabolism > lipid degradation > glycerol metabolism (11); Lipid metabolism > lipid degradation > sphingolipid degradation (12)
